Organism: Psychrobacter fozii. Proteins placed by automatic annotation (unreviewed entries).

Sub-pathway: iminoaspartate from L-aspartate (oxidase route)
Step 1 of 1: L-aspartate oxidase (EC 1.4.3.16). Genes: DFP82_10259 (A0A2V4V5K9)
  L-aspartate + O2 = iminosuccinate + H2O2 [RHEA:25876]

Sub-pathway: nicotinate D-ribonucleotide from nicotinate
Step 1 of 1: nicotinate phosphoribosyltransferase (EC 6.3.4.21). Genes: pncB (DFP82_104167, A0A2V4VKJ4)
  5-phospho-alpha-D-ribose 1-diphosphate + nicotinate + ATP + H2O = nicotinate beta-D-ribonucleotide + ADP + phosphate + diphosphate [RHEA:36163]

Sub-pathway: nicotinate D-ribonucleotide from quinolinate
Step 1 of 1: nicotinate-nucleotide diphosphorylase (carboxylating) (EC 2.4.2.19). Genes: DFP82_10262 (A0A2V4UIT7)
  nicotinate beta-D-ribonucleotide + CO2 + diphosphate = quinolinate + 5-phospho-alpha-D-ribose 1-diphosphate + 2 H(+) [RHEA:12733]

Sub-pathway: deamido-NAD(+) from nicotinate D-ribonucleotide
Step 1 of 1: nicotinate-nucleotide adenylyltransferase (EC 2.7.7.18). Genes: nadD (DFP82_101244, A0A2V4VF71)
  nicotinate beta-D-ribonucleotide + ATP + H(+) = deamido-NAD(+) + diphosphate [RHEA:22860]

Sub-pathway: NAD(+) from deamido-NAD(+) (L-Gln route)
Step 1 of 1: NAD(+) synthase (glutamine-hydrolyzing) (EC 6.3.5.1). Genes: nadE (DFP82_101150, A0A2V4UKZ1)
  deamido-NAD(+) + L-glutamine + ATP + H2O = L-glutamate + AMP + diphosphate + NAD(+) + H(+) [RHEA:24384]

Not placed at a step:
Other members. Genes: DFP82_10260 (A0A2V4V2I0)

Pathway: NAD(+) biosynthesis (cofactor biosynthesis) in Psychrobacter fozii.
